Aminoacyl-tRNA biosynthesis - Acholeplasma brassicae
KEGG pathway abra00970
Organism: Acholeplasma brassicae (Prokaryotes > Bacteria > Mycoplasmatota > Acholeplasma)
Derived from the reference map by orthology, which does not show that the pathway is active here.
Class: Genetic Information Processing > Translation

[Reactions]
* L-Tyrosine => L-Tyrosyl-tRNA(Tyr). ATP + L-Tyrosine + tRNA(Tyr) <=> AMP + Diphosphate + L-Tyrosyl-tRNA(Tyr) (R02918, EC 6.1.1.1). Catalysed by tyrosyl-tRNA synthetase: tyrS (BN85313530).
* L-Alanine => L-Alanyl-tRNA. ATP + L-Alanine + tRNA(Ala) <=> AMP + Diphosphate + L-Alanyl-tRNA (R03038, EC 6.1.1.7). Catalysed by alanyl-tRNA synthetase: alaS (BN85310340).
* L-Arginine => L-Arginyl-tRNA(Arg). ATP + L-Arginine + tRNA(Arg) <=> AMP + Diphosphate + L-Arginyl-tRNA(Arg) (R03646, EC 6.1.1.19). Catalysed by arginyl-tRNA synthetase: argS (BN85311060).
* L-Asparagine => L-Asparaginyl-tRNA(Asn). ATP + L-Asparagine + tRNA(Asn) <=> AMP + Diphosphate + L-Asparaginyl-tRNA(Asn) (R03648, EC 6.1.1.22). Catalysed by asparaginyl-tRNA synthetase: asnS (BN85316970).
* L-Cysteine => L-Cysteinyl-tRNA(Cys). ATP + L-Cysteine + tRNA(Cys) <=> AMP + Diphosphate + L-Cysteinyl-tRNA(Cys) (R03650, EC 6.1.1.16). Catalysed by cysteinyl-tRNA synthetase: cysS (BN85302920).
* L-Glutamate => L-Glutamyl-tRNA(Gln). ATP + L-Glutamate + tRNA(Gln) <=> AMP + Diphosphate + L-Glutamyl-tRNA(Gln) (R03651, EC 6.1.1.24). Catalysed by nondiscriminating glutamyl-tRNA synthetase: gltX (BN85302890).
* L-Glutamine => Glutaminyl-tRNA. ATP + L-Glutamine + tRNA(Gln) <=> AMP + Diphosphate + Glutaminyl-tRNA (R03652, EC 6.1.1.18). Catalysed by glutaminyl-tRNA synthetase: glnS (BN85316000).
* Glycine => Glycyl-tRNA(Gly). ATP + Glycine + tRNA(Gly) <=> AMP + Diphosphate + Glycyl-tRNA(Gly) (R03654, EC 6.1.1.14). Catalysed by glycyl-tRNA synthetase: glyS (BN85307160).
* L-Histidine => L-Histidyl-tRNA(His). ATP + L-Histidine + tRNA(His) <=> AMP + Diphosphate + L-Histidyl-tRNA(His) (R03655, EC 6.1.1.21). Catalysed by histidyl-tRNA synthetase: hisS (BN85308130).
* L-Isoleucine => L-Isoleucyl-tRNA(Ile). ATP + L-Isoleucine + tRNA(Ile) <=> AMP + Diphosphate + L-Isoleucyl-tRNA(Ile) (R03656, EC 6.1.1.5). Catalysed by isoleucyl-tRNA synthetase: ileS (BN85307690).
* L-Leucine => L-Leucyl-tRNA. ATP + L-Leucine + tRNA(Leu) <=> AMP + Diphosphate + L-Leucyl-tRNA (R03657, EC 6.1.1.4). Catalysed by leucyl-tRNA synthetase: leuS (BN85304420).
* L-Lysine => L-Lysyl-tRNA. ATP + L-Lysine + tRNA(Lys) <=> AMP + Diphosphate + L-Lysyl-tRNA (R03658, EC 6.1.1.6). Catalysed by lysyl-tRNA synthetase, class II: lysS (BN85316380).
* L-Methionine => L-Methionyl-tRNA. ATP + L-Methionine + tRNA(Met) <=> AMP + Diphosphate + L-Methionyl-tRNA (R03659, EC 6.1.1.10). Catalysed by methionyl-tRNA synthetase: metG (BN85302770).
* L-Methionyl-tRNA + 10-Formyltetrahydrofolate <=> Tetrahydrofolate + N-Formylmethionyl-tRNA (R03940, EC 2.1.2.9). Catalysed by methionyl-tRNA formyltransferase: fmt (BN85306150).
* L-Phenylalanine => L-Phenylalanyl-tRNA(Phe). ATP + L-Phenylalanine + tRNA(Phe) <=> AMP + Diphosphate + L-Phenylalanyl-tRNA(Phe) (R03660, EC 6.1.1.20). Catalysed by phenylalanyl-tRNA synthetase alpha chain: pheS (BN85305150); phenylalanyl-tRNA synthetase beta chain: pheT (BN85305160).
* L-Proline => L-Prolyl-tRNA(Pro). ATP + L-Proline + tRNA(Pro) <=> AMP + Diphosphate + L-Prolyl-tRNA(Pro) (R03661, EC 6.1.1.15). Catalysed by prolyl-tRNA synthetase: proS (BN85305730).
* L-Serine => L-Seryl-tRNA(Ser). ATP + L-Serine + tRNA(Ser) <=> AMP + Diphosphate + L-Seryl-tRNA(Ser) (R03662, EC 6.1.1.11). Catalysed by seryl-tRNA synthetase: serS (BN85300070).
* L-Threonine => L-Threonyl-tRNA(Thr). ATP + L-Threonine + tRNA(Thr) <=> AMP + Diphosphate + L-Threonyl-tRNA(Thr) (R03663, EC 6.1.1.3). Catalysed by threonyl-tRNA synthetase: thrS (BN85306460).
* L-Tryptophan => L-Tryptophanyl-tRNA(Trp). ATP + L-Tryptophan + tRNA(Trp) <=> AMP + Diphosphate + L-Tryptophanyl-tRNA(Trp) (R03664, EC 6.1.1.2). Catalysed by tryptophanyl-tRNA synthetase: trpS (BN85313500).
* L-Valine => L-Valyl-tRNA(Val). ATP + L-Valine + tRNA(Val) <=> AMP + Diphosphate + L-Valyl-tRNA(Val) (R03665, EC 6.1.1.9). Catalysed by valyl-tRNA synthetase: valS (BN85309130).
* L-Aspartate => L-Aspartyl-tRNA(Asp). tRNA(Asp) + L-Aspartate + ATP <=> L-Aspartyl-tRNA(Asp) + Diphosphate + AMP (R05577, EC 6.1.1.12). Catalysed by aspartyl-tRNA synthetase: aspS (BN85308140).
* L-Glutamate => L-Glutamyl-tRNA(Glu). tRNA(Glu) + L-Glutamate + ATP <=> L-Glutamyl-tRNA(Glu) + Diphosphate + AMP (R05578, EC 6.1.1.24). Catalysed by nondiscriminating glutamyl-tRNA synthetase: gltX.
* L-Serine => L-Seryl-tRNA(Sec). ATP + L-Serine + tRNA(Sec) <=> AMP + Diphosphate + L-Seryl-tRNA(Sec) (R08218, EC 6.1.1.11). Catalysed by seryl-tRNA synthetase: serS.

[Other genes on the map]
* tRNA-Ala0 (tRNA-Ala-2): tRNA-Ala [K14218]
* tRNA-Ala (tRNA-Ala-1): tRNA-Ala [K14218]
* tRNA-Arg0 (tRNA-Arg-3): tRNA-Arg [K14219]
* tRNA-Arg (tRNA-Arg-1): tRNA-Arg [K14219]
* tRNA-Arg0 (tRNA-Arg-2): tRNA-Arg [K14219]
* tRNA-Arg (tRNA-Arg-4): tRNA-Arg [K14219]
* tRNA-Asn (tRNA-Asn-1): tRNA-Asn [K14220]
* tRNA-Asn (tRNA-Asn-5): tRNA-Asn [K14220]
* tRNA-Asn (tRNA-Asn-3): tRNA-Asn [K14220]
* tRNA-Asn (tRNA-Asn-4): tRNA-Asn [K14220]
* tRNA-Asn (tRNA-Asn-2): tRNA-Asn [K14220]
* tRNA-Asp (tRNA-Asp-1): tRNA-Asp [K14221]
* tRNA-Asp0 (tRNA-Asp-2): tRNA-Asp [K14221]
* tRNA-Cys0 (tRNA-Cys): tRNA-Cys [K14222]
* tRNA-Gln0 (tRNA-Gln): tRNA-Gln [K14223]
* tRNA-Glu0 (tRNA-Glu-1): tRNA-Glu [K14224]
* tRNA-Glu0 (tRNA-Glu-2): tRNA-Glu [K14224]
* tRNA-Gly (tRNA-Gly-2): tRNA-Gly [K14225]
* tRNA-Gly (tRNA-Gly-1): tRNA-Gly [K14225]
* tRNA-His: tRNA-His [K14226]
* tRNA-Ile (tRNA-Ile-1): tRNA-Ile [K14227]
* tRNA-Ile (tRNA-Ile-2): tRNA-Ile [K14227]
* tRNA-Leu0 (tRNA-Leu-2): tRNA-Leu [K14228]
* tRNA-Leu0 (tRNA-Leu-3): tRNA-Leu [K14228]
* tRNA-Leu0 (tRNA-Leu-4): tRNA-Leu [K14228]
* tRNA-Leu (tRNA-Leu-1): tRNA-Leu [K14228]
* tRNA-Lys0 (tRNA-Lys-2): tRNA-Lys [K14229]
* tRNA-Lys (tRNA-Lys-1): tRNA-Lys [K14229]
* tRNA-Met (tRNA-Met-2): tRNA-Met [K14230]
* tRNA-Met (tRNA-Met-3): tRNA-Met [K14230]
* tRNA-Met (tRNA-Met-1): tRNA-Met [K14230]
* tRNA-Phe0 (tRNA-Phe): tRNA-Phe [K14231]
* tRNA-Pro (tRNA-Pro-1): tRNA-Pro [K14232]
* tRNA-Pro (tRNA-Pro-2): tRNA-Pro [K14232]
* tRNA-Ser (tRNA-Ser-1): tRNA-Ser [K14233]
* tRNA-Ser (tRNA-Ser-2): tRNA-Ser [K14233]
* tRNA-Ser0 (tRNA-Ser-3): tRNA-Ser [K14233]
* tRNA-Ser0 (tRNA-Ser-4): tRNA-Ser [K14233]
* tRNA-Thr0 (tRNA-Thr-3): tRNA-Thr [K14234]
* tRNA-Thr0 (tRNA-Thr-2): tRNA-Thr [K14234]
* tRNA-Thr (tRNA-Thr-1): tRNA-Thr [K14234]
* tRNA-Trp0 (tRNA-Trp): tRNA-Trp [K14235]
* tRNA-Tyr: tRNA-Tyr [K14236]
* tRNA-Val (tRNA-Val-1): tRNA-Val [K14237]
* tRNA-Val0 (tRNA-Val-2): tRNA-Val [K14237]
